A KEGG organism pathway
Organism: Dechloromonas aromatica (Prokaryotes > Bacteria > Betaproteobacteria > Dechloromonas)
Projected from a reference pathway through KEGG orthologs, so not all of it need apply to this organism.

[Genes]
  Daro_1965: transcription-repair coupling factor [K03723; EC 5.6.2.4]
  Daro_0473: Excinuclease ABC subunit A [K03701]
  Daro_2003: Excinuclease ABC subunit B [K03702]
  Daro_2038: Excinuclease ABC subunit C [K03703]
  Daro_0546: ATP-dependent DNA helicase UvrD [K03657; EC 5.6.2.4]
  Daro_0163: DNA polymerase A [K02335; EC 2.7.7.7]
  Daro_1734: NAD-dependent DNA ligase [K01972; EC 6.5.1.2]

Name of this pathway: Nucleotide excision repair - Dechloromonas aromatica
KEGG pathway dar03420
Class: Genetic Information Processing > Replication and repair
